# Purine metabolism - Marvinbryantia formatexigens
KEGG pathway mfor00230
Organism: Marvinbryantia formatexigens (Prokaryotes > Bacteria > Clostridia > Marvinbryantia)
Derived from the reference map by orthology, which does not show that the pathway is active here.
Only part of this genome's gene assignments is listed here.
Class: Metabolism > Nucleotide metabolism

De novo purine biosynthesis, PRPP + glutamine => IMP (module M00048, partly present)
1) 5-Phospho-alpha-D-ribose 1-diphosphate + L-Glutamine => 5-Phosphoribosylamine. 5-Phosphoribosylamine + Diphosphate + L-Glutamate <=> L-Glutamine + 5-Phospho-alpha-D-ribose 1-diphosphate + H2O (R01072, EC 2.4.2.14). Catalysed by amidophosphoribosyltransferase: NQ534_00500, purF (NQ534_04850).
2) 5-Phosphoribosylamine => 5'-Phosphoribosylglycinamide. ATP + 5-Phosphoribosylamine + Glycine <=> ADP + Orthophosphate + 5'-Phosphoribosylglycinamide (R04144, EC 6.3.4.13). Catalysed by phosphoribosylamine---glycine ligase: purD (NQ534_05525).
3) 5'-Phosphoribosylglycinamide => 5'-Phosphoribosyl-N-formylglycinamide. 10-Formyltetrahydrofolate + 5'-Phosphoribosylglycinamide <=> Tetrahydrofolate + 5'-Phosphoribosyl-N-formylglycinamide (R04325, EC 2.1.2.2). Catalysed by phosphoribosylglycinamide formyltransferase 1: purN (NQ534_05530).
4) 5'-Phosphoribosyl-N-formylglycinamide => 2-(Formamido)-N1-(5'-phosphoribosyl)acetamidine. ATP + 5'-Phosphoribosyl-N-formylglycinamide + L-Glutamine + H2O <=> ADP + Orthophosphate + 2-(Formamido)-N1-(5'-phosphoribosyl)acetamidine + L-Glutamate (R04463, EC 6.3.5.3). Catalysed by phosphoribosylformylglycinamidine synthase: NQ534_13650.
5) 2-(Formamido)-N1-(5'-phosphoribosyl)acetamidine => Aminoimidazole ribotide. ATP + 2-(Formamido)-N1-(5'-phosphoribosyl)acetamidine <=> ADP + Orthophosphate + Aminoimidazole ribotide (R04208, EC 6.3.3.1). Catalysed by phosphoribosylformylglycinamidine cyclo-ligase: purM (NQ534_05535).
6) Aminoimidazole ribotide => 5-Carboxyamino-1-(5-phospho-D-ribosyl)imidazole. Reaction R07404.
7) 5-Carboxyamino-1-(5-phospho-D-ribosyl)imidazole <=> 1-(5-Phospho-D-ribosyl)-5-amino-4-imidazolecarboxylate (R07405, EC 5.4.99.18). Catalysed by 5-(carboxyamino)imidazole ribonucleotide mutase: purE (NQ534_05540).
8) 1-(5-Phospho-D-ribosyl)-5-amino-4-imidazolecarboxylate <=> 1-(5'-Phosphoribosyl)-5-amino-4-(N-succinocarboxamide)-imidazole. ATP + 1-(5-Phospho-D-ribosyl)-5-amino-4-imidazolecarboxylate + L-Aspartate <=> ADP + Orthophosphate + 1-(5'-Phosphoribosyl)-5-amino-4-(N-succinocarboxamide)-imidazole (R04591, EC 6.3.2.6). Catalysed by phosphoribosylaminoimidazole-succinocarboxamide synthase: NQ534_15060.
9) 1-(5'-Phosphoribosyl)-5-amino-4-(N-succinocarboxamide)-imidazole <=> 1-(5'-Phosphoribosyl)-5-amino-4-imidazolecarboxamide. 1-(5'-Phosphoribosyl)-5-amino-4-(N-succinocarboxamide)-imidazole <=> Fumarate + 1-(5'-Phosphoribosyl)-5-amino-4-imidazolecarboxamide (R04559, EC 4.3.2.2). Catalysed by adenylosuccinate lyase: purB (NQ534_04845).
10) 1-(5'-Phosphoribosyl)-5-amino-4-imidazolecarboxamide => 1-(5'-Phosphoribosyl)-5-formamido-4-imidazolecarboxamide. 10-Formyltetrahydrofolate + 1-(5'-Phosphoribosyl)-5-amino-4-imidazolecarboxamide <=> Tetrahydrofolate + 1-(5'-Phosphoribosyl)-5-formamido-4-imidazolecarboxamide (R04560, EC 2.1.2.3). Catalysed by phosphoribosylaminoimidazolecarboxamide formyltransferase / IMP cyclohydrolase: NQ534_19740.
11) 1-(5'-Phosphoribosyl)-5-formamido-4-imidazolecarboxamide <=> IMP. IMP + H2O <=> 1-(5'-Phosphoribosyl)-5-formamido-4-imidazolecarboxamide (R01127, EC 3.5.4.10). Catalysed by phosphoribosylaminoimidazolecarboxamide formyltransferase / IMP cyclohydrolase: NQ534_19740; IMP cyclohydrolase: NQ534_19745.

Guanine ribonucleotide biosynthesis, IMP => GDP,GTP (module M00050, partly present)
1) IMP => Xanthosine 5'-phosphate. IMP + NAD+ + H2O <=> Xanthosine 5'-phosphate + NADH + H+ (R01130, EC 1.1.1.205). Catalysed by IMP dehydrogenase: guaB (NQ534_00865).
2) Xanthosine 5'-phosphate => GMP. ATP + Xanthosine 5'-phosphate + Ammonia <=> AMP + Diphosphate + GMP (R01230, EC 6.3.5.2). Catalysed by GMP synthase (glutamine-hydrolysing): guaA (NQ534_06205). Alternatively: ATP + Xanthosine 5'-phosphate + L-Glutamine + H2O <=> AMP + Diphosphate + GMP + L-Glutamate (R01231, EC 6.3.5.2). Catalysed by GMP synthase (glutamine-hydrolysing): guaA.
3) GMP <=> GDP. ATP + GMP <=> ADP + GDP (R00332, EC 2.7.4.8). Catalysed by guanylate kinase: gmk (NQ534_18690).
4) GDP <=> GTP. Reaction R00330.

Adenine ribonucleotide biosynthesis, IMP => ADP,ATP (module M00049, partly present)
1) IMP => N6-(1,2-Dicarboxyethyl)-AMP. GTP + IMP + L-Aspartate <=> GDP + Orthophosphate + N6-(1,2-Dicarboxyethyl)-AMP (R01135, EC 6.3.4.4). Catalysed by adenylosuccinate synthase: NQ534_04750.
2) N6-(1,2-Dicarboxyethyl)-AMP => AMP. N6-(1,2-Dicarboxyethyl)-AMP <=> Fumarate + AMP (R01083, EC 4.3.2.2). Catalysed by adenylosuccinate lyase: purB.
3) AMP <=> ADP. ATP + AMP <=> 2 ADP (R00127, EC 2.7.4.3). Catalysed by adenylate kinase: NQ534_15895.
4) ADP <=> ATP. Reaction R00331.

Further reactions
- Inosine <=> Hypoxanthine. Inosine + Orthophosphate <=> Hypoxanthine + alpha-D-Ribose 1-phosphate (R01863, EC 2.4.2.1). Catalysed by purine-nucleoside phosphorylase: NQ534_07380; purine-nucleoside phosphorylase: deoD (NQ534_15440).
- Guanosine <=> Guanine. Guanosine + Orthophosphate <=> Guanine + alpha-D-Ribose 1-phosphate (R02147, EC 2.4.2.1). Catalysed by purine-nucleoside phosphorylase: NQ534_07380; purine-nucleoside phosphorylase: deoD.
- D-Ribose 5-phosphate => 5-Phospho-alpha-D-ribose 1-diphosphate. ATP + D-Ribose 5-phosphate <=> AMP + 5-Phospho-alpha-D-ribose 1-diphosphate (R01049, EC 2.7.6.1). Catalysed by ribose-phosphate pyrophosphokinase: NQ534_13740, NQ534_19085.
- 1-(5'-Phosphoribosyl)-5-amino-4-imidazolecarboxamide <=> 5-Amino-4-imidazolecarboxyamide. 1-(5'-Phosphoribosyl)-5-amino-4-imidazolecarboxamide + Diphosphate <=> 5-Amino-4-imidazolecarboxyamide + 5-Phospho-alpha-D-ribose 1-diphosphate (R04378, EC 2.4.2.7). Catalysed by adenine phosphoribosyltransferase: NQ534_04390.
- Hypoxanthine => IMP. IMP + Diphosphate <=> Hypoxanthine + 5-Phospho-alpha-D-ribose 1-diphosphate (R01132, EC 2.4.2.8). Catalysed by hypoxanthine phosphoribosyltransferase: hpt (NQ534_03395).
- Adenine <=> Deoxyadenosine. Deoxyadenosine + Orthophosphate <=> Adenine + 2-Deoxy-D-ribose 1-phosphate (R02557, EC 2.4.2.1). Catalysed by purine-nucleoside phosphorylase: NQ534_07380; purine-nucleoside phosphorylase: deoD.
- dAMP <=> dADP. ATP + dAMP <=> ADP + dADP (R01547, EC 2.7.4.3). Catalysed by adenylate kinase: NQ534_15895.
- Deoxyinosine <=> Hypoxanthine. Deoxyinosine + Orthophosphate <=> Hypoxanthine + 2-Deoxy-D-ribose 1-phosphate (R02748, EC 2.4.2.1). Catalysed by purine-nucleoside phosphorylase: NQ534_07380; purine-nucleoside phosphorylase: deoD.
- AMP <=> Adenine. AMP + Diphosphate <=> Adenine + 5-Phospho-alpha-D-ribose 1-diphosphate (R00190, EC 2.4.2.7). Catalysed by adenine phosphoribosyltransferase: NQ534_04390.
- Adenosine <=> Adenine. Adenosine + Orthophosphate <=> Adenine + alpha-D-Ribose 1-phosphate (R01561, EC 2.4.2.1). Catalysed by purine-nucleoside phosphorylase: NQ534_07380; purine-nucleoside phosphorylase: deoD.
- Xanthine => Xanthosine 5'-phosphate. Xanthosine 5'-phosphate + Diphosphate <=> Xanthine + 5-Phospho-alpha-D-ribose 1-diphosphate (R02142, EC 2.4.2.22, 2.4.2.8). Catalysed by hypoxanthine phosphoribosyltransferase: hpt; xanthine phosphoribosyltransferase: NQ534_02745.
- Xanthosine <=> Xanthine. Xanthosine + Orthophosphate <=> Xanthine + alpha-D-Ribose 1-phosphate (R02297, EC 2.4.2.1). Catalysed by purine-nucleoside phosphorylase: NQ534_07380; purine-nucleoside phosphorylase: deoD.
- Carbamoyl phosphate => HCO3- + Ammonia. ATP + Ammonia + HCO3- <=> ADP + Carbamoyl phosphate + H2O (R00150, EC 2.7.2.2). Catalysed by carbamate kinase: NQ534_00150.
- P1,P4-Bis(5'-adenosyl)tetraphosphate => ADP. P1,P4-Bis(5'-adenosyl)tetraphosphate + H2O <=> 2 ADP (R00125, EC 3.6.1.41). Catalysed by bis(5'-nucleosyl)-tetraphosphatase (symmetrical): yqeK (NQ534_19780).
- ADP => dADP. dADP + Thioredoxin disulfide + H2O <=> Thioredoxin + ADP (R02017, EC 1.17.4.1). Catalysed by ribonucleoside-diphosphate reductase alpha chain: NQ534_03715.
- ATP => 3',5'-Cyclic AMP. ATP <=> 3',5'-Cyclic AMP + Diphosphate (R00089, EC 4.6.1.1). Catalysed by adenylate cyclase: NQ534_13110.
- ATP => dATP. ATP + Formate <=> dATP + CO2 + H2O (R11634, EC 1.1.98.6). Catalysed by ribonucleoside-triphosphate reductase (formate): NQ534_07775, nrdD (NQ534_20905).
- Guanine => GMP. GMP + Diphosphate <=> Guanine + 5-Phospho-alpha-D-ribose 1-diphosphate (R01229, EC 2.4.2.22, 2.4.2.8). Catalysed by hypoxanthine phosphoribosyltransferase: hpt; xanthine phosphoribosyltransferase: NQ534_02745.
- GDP => dGDP. dGDP + Thioredoxin disulfide + H2O <=> GDP + Thioredoxin (R02019, EC 1.17.4.1). Catalysed by ribonucleoside-diphosphate reductase alpha chain: NQ534_03715.
- dGTP => dGMP. dGTP + H2O <=> dGMP + Diphosphate (R01855, EC 3.6.1.-). Catalysed by XTP/dITP diphosphohydrolase: NQ534_03830.
- dGMP <=> dGDP. ATP + dGMP <=> ADP + dGDP (R02090, EC 2.7.4.8). Catalysed by guanylate kinase: gmk.
- N6-Succino-2-amino-2'-deoxyadenylate => dZMP. N6-Succino-2-amino-2'-deoxyadenylate <=> dZMP + Fumarate (R12851, EC 4.3.2.2). Catalysed by adenylosuccinate lyase: purB.
- dZMP => dZDP. dZMP + ATP <=> dZDP + ADP (R12852, EC 2.7.4.8). Catalysed by guanylate kinase: gmk.
- Deoxyguanosine <=> Guanine. Deoxyguanosine + Orthophosphate <=> Guanine + 2-Deoxy-D-ribose 1-phosphate (R01969, EC 2.4.2.1). Catalysed by purine-nucleoside phosphorylase: NQ534_07380; purine-nucleoside phosphorylase: deoD.
- dGTP => Deoxyguanosine. dGTP + H2O <=> Deoxyguanosine + Triphosphate (R01856, EC 3.1.5.1). Catalysed by dGTPase: NQ534_08850, NQ534_17760.
- GTP => Guanosine 3'-diphosphate 5'-triphosphate. ATP + GTP <=> AMP + Guanosine 3'-diphosphate 5'-triphosphate (R00429, EC 2.7.6.5). Catalysed by GTP diphosphokinase / guanosine-3',5'-bis(diphosphate) 3'-diphosphatase: NQ534_04385; GTP pyrophosphokinase: NQ534_05145, NQ534_17695, NQ534_19965.
- Guanosine 3',5'-bis(diphosphate) <=> GDP. Guanosine 3',5'-bis(diphosphate) + H2O <=> GDP + Diphosphate (R00336, EC 3.1.7.2). Catalysed by GTP diphosphokinase / guanosine-3',5'-bis(diphosphate) 3'-diphosphatase: NQ534_04385.
- GTP => 3',5'-Cyclic GMP. GTP <=> 3',5'-Cyclic GMP + Diphosphate (R00434, EC 4.6.1.1). Catalysed by adenylate cyclase: NQ534_13110.
- GTP => dGTP. GTP + Formate <=> dGTP + CO2 + H2O (R11633, EC 1.1.98.6). Catalysed by ribonucleoside-triphosphate reductase (formate): NQ534_07775, nrdD.
- ITP => IMP. ITP + H2O <=> IMP + Diphosphate (R00720, EC 3.6.1.66). Catalysed by XTP/dITP diphosphohydrolase: NQ534_03830.
- alpha-D-Ribose 1-phosphate <=> D-Ribose 5-phosphate (R01057, EC 5.4.2.2, 5.4.2.7). Catalysed by phosphoglucomutase: NQ534_03415, NQ534_10895; phosphopentomutase: NQ534_07400.
- XTP => Xanthosine 5'-phosphate. XTP + H2O <=> Xanthosine 5'-phosphate + Diphosphate (R02720, EC 3.6.1.66). Catalysed by XTP/dITP diphosphohydrolase: NQ534_03830.
- dITP => 2'-Deoxyinosine 5'-phosphate. dITP + H2O <=> 2'-Deoxyinosine 5'-phosphate + Diphosphate (R03531, EC 3.6.1.66). Catalysed by XTP/dITP diphosphohydrolase: NQ534_03830.

Modules complete in this genome
- PRPP biosynthesis, ribose-5P => PRPP (M00005)
